Dimethylallyl diphosphate biosynthesis in Nocardia speluncae

Class: Isoprenoid biosynthesis. Proteins placed by automatic annotation (unreviewed entries).

Sub-pathway: dimethylallyl diphosphate from (2E)-4-hydroxy-3-methylbutenyl diphosphate
Step 1 of 1: 4-hydroxy-3-methylbut-2-enyl diphosphate reductase (EC 1.17.7.4). Genes: ispH (HGA13_14210, A0A846XKA3)
  isopentenyl diphosphate + 2 oxidized [2Fe-2S]-[ferredoxin] + H2O = (2E)-4-hydroxy-3-methylbut-2-enyl diphosphate + 2 reduced [2Fe-2S]-[ferredoxin] + 2 H(+) [RHEA:24488]
  dimethylallyl diphosphate + 2 oxidized [2Fe-2S]-[ferredoxin] + H2O = (2E)-4-hydroxy-3-methylbut-2-enyl diphosphate + 2 reduced [2Fe-2S]-[ferredoxin] + 2 H(+) [RHEA:24825]

Sub-pathway: dimethylallyl diphosphate from isopentenyl diphosphate
Step 1 of 1: isopentenyl-diphosphate Delta-isomerase (EC 5.3.3.2). Genes: idi (HGA13_07385, A0A846XDV9), idi (HGA13_25565, A0A846XP03)
  isopentenyl diphosphate = dimethylallyl diphosphate [RHEA:23284]
